Calmodulin induced events

Organism: Xenopus tropicalis
Source: Reactome R-XTR-111933

Inferred computationally, by protein orthology, from the curated human pathway; names of forms and residue numbers follow that pathway's proteins.

Part of: CaM pathway
Child pathways:
- PKA-mediated phosphorylation of CREB
- Cam-PDE 1 activation

References, PMID: 15381755

Steps:

Step 1: PKC phosphorylates GRK2
Inputs: GRK2 (grk3) [plasma membrane] + ATP [cytosol]
Outputs: ADP [cytosol] + p-S29-ADRBK1 (grk3) [plasma membrane]
Catalysed by: active PKC (alpha, gamma, delta) [cytosol], protein serine/threonine kinase activity (EC 2.7.11.-)
Where:
  p-S29-ADRBK1 (grk3): with O-phospho-L-serine at 29
  active PKC (alpha, gamma, delta) = complex of Ca2+, Protein kinase C (alpha, gamma, delta)
  Protein kinase C (alpha, gamma, delta) = any of PRKCD, PRKCG
References, PMID: 11042191

Genes (sub-pathways included) (17): adcy1, adcy4, adcy5, adcy6, adcy7, adcy8, dnajc27, grk3, pde1a, pde1b, prkaca, prkar1a, prkar1b, prkar2a, prkar2b, prkcd, prkcg